N-acetylneuraminate metabolism in Plantibacter flavus

Class: Amino-sugar metabolism. Proteins placed by automatic annotation (unreviewed entries).

Member: N-acylneuraminate cytidylyltransferase (EC 2.7.7.43). Genes: EDD42_2360 (A0A3N2C431)
  an N-acylneuraminate + CTP = a CMP-N-acyl-beta-neuraminate + diphosphate [RHEA:11344]
